Organism: Malus domestica
Source: MdomesticaCyc enzyme list, placed on PMN pathways by enzyme name (computationally predicted pathway/genome database)

Steps:
1. 2 H+ + urea + H2O => 2 ammonium + CO2 (EC 3.5.1.5)
   enzyme: urease, encoded by MD13G1114100, MD13G1114500, MD13G1114900, MD13G1115100, MD16G1113300, MD16G1113700

Genes (6): MD13G1114100, MD13G1114500, MD13G1114900, MD13G1115100, MD16G1113300, MD16G1113700

This is the pathway urea degradation II

Identifier: PWY-5704
Pathway class: Urea Degradation
Evidence in the reference record: computational

Summary (from the reference record of this pathway):
Many organisms possess enzymes for the transformation of urea into ammonia and CO2. and urea carboxylase, respectively. urease catalyzes the ATP independent cleavage of the amide bonds of urea, forming ammonia and CO2 in a single step. Ureases have been described in plants, fungi, and bacteria, and have been extensively characterized. This enzyme is nickel dependent, and a number of accessory proteins are necessary for formation of the active enzyme [PMID 12896998, 17205208]. The enzyme is particularly important for the human pathogen Helicobacter pylori, which uses ammonia production by urease for raising the pH in its microenvironment, as well as for controlling the pH homeostasis within the cell [PMID 17464061]. In that organism, urease accounts for 10–15% of the total protein content of the cell [PMID 9155571]. The other route of urea conversion, catalyzed by urea carboxylase, has been reported for yeast, algae [PMID 5679987, 4556303, 6753831] and some bacteria [PMID 15090492]. It is described in urea degradation I.
